Pathway: Alanine, aspartate and glutamate metabolism - Faecalibacillus intestinalis
KEGG pathway fit00250
Organism: Faecalibacillus intestinalis (Prokaryotes > Bacteria > other Bacillota > Faecalibacillus)
Projected from a reference pathway through KEGG orthologs, so not all of it need apply to this organism.
Class: Metabolism > Amino acid metabolism

[Reactions]
* L-Glutamate <=> Ammonia + 2-Oxoglutarate. L-Glutamate + NADP+ + H2O <=> 2-Oxoglutarate + Ammonia + NADPH + H+ (R00248, EC 1.4.1.13, 1.4.1.4). Catalysed by glutamate dehydrogenase (NADP+): gdh (Fi14EGH31_16760); glutamate synthase (NADPH) large chain: Fi14EGH31_05110; glutamate synthase (NADPH) small chain: gltD (Fi14EGH31_05120), Fi14EGH31_26150.
* L-Glutamine + 2-Oxoglutarate => L-Glutamate. 2 L-Glutamate + NADP+ <=> L-Glutamine + 2-Oxoglutarate + NADPH + H+ (R00114, EC 1.4.1.13). Catalysed by glutamate synthase (NADPH) large chain: Fi14EGH31_05110; glutamate synthase (NADPH) small chain: gltD, Fi14EGH31_26150.
* L-Glutamate => L-Glutamine. ATP + L-Glutamate + Ammonia <=> ADP + Orthophosphate + L-Glutamine (R00253, EC 6.3.1.2). Catalysed by glutamine synthetase: glnA (Fi14EGH31_02140).
* L-Glutamine => Ammonia + L-Glutamate. L-Glutamine + H2O <=> L-Glutamate + Ammonia (R00256, EC 6.3.5.5). Catalysed by carbamoyl-phosphate synthase large subunit: carB1 (Fi14EGH31_25970), Fi14EGH31_26060; carbamoyl-phosphate synthase small subunit: carA (Fi14EGH31_25980).
* L-Glutamine => Carbamoyl phosphate. 2 ATP + L-Glutamine + HCO3- + H2O <=> 2 ADP + Orthophosphate + L-Glutamate + Carbamoyl phosphate (R00575, EC 6.3.5.5). Catalysed by carbamoyl-phosphate synthase large subunit: carB1, Fi14EGH31_26060; carbamoyl-phosphate synthase small subunit: carA.
* L-Glutamine => D-Glucosamine 6-phosphate. L-Glutamine + D-Fructose 6-phosphate <=> L-Glutamate + D-Glucosamine 6-phosphate (R00768, EC 2.6.1.16). Catalysed by glutamine---fructose-6-phosphate transaminase (isomerizing): glmS (Fi14EGH31_17160).
* L-Glutamine => 5-Phosphoribosylamine. 5-Phosphoribosylamine + Diphosphate + L-Glutamate <=> L-Glutamine + 5-Phospho-alpha-D-ribose 1-diphosphate + H2O (R01072, EC 2.4.2.14). Catalysed by amidophosphoribosyltransferase: Fi14EGH31_06930, purF (Fi14EGH31_15030).
* L-Aspartate => Oxaloacetate. L-Aspartate + H2O + Oxygen <=> Oxaloacetate + Ammonia + Hydrogen peroxide (R00357, EC 1.4.3.16). Catalysed by L-aspartate oxidase: Fi14EGH31_18360.
* L-Aspartate => L-Asparagine. ATP + L-Aspartate + Ammonia <=> AMP + Diphosphate + L-Asparagine (R00483, EC 6.3.1.1). Catalysed by aspartate--ammonia ligase: asnA (Fi14EGH31_12460).
* L-Asparagine => L-Aspartate. L-Asparagine + H2O <=> L-Aspartate + Ammonia (R00485, EC 3.5.1.1). Catalysed by L-asparaginase: ansB (Fi14EGH31_18530).
* L-Aspartate <=> D-Aspartate (R00491, EC 5.1.1.13). Catalysed by aspartate racemase: Fi14EGH31_25820.
* L-Aspartate <=> L-Asparagine. ATP + L-Aspartate + L-Glutamine + H2O <=> AMP + Diphosphate + L-Asparagine + L-Glutamate (R00578, EC 6.3.5.4). Catalysed by asparagine synthase (glutamine-hydrolysing): asnO (Fi14EGH31_03110), asnB (Fi14EGH31_24770).
* L-Aspartate => N6-(1,2-Dicarboxyethyl)-AMP. GTP + IMP + L-Aspartate <=> GDP + Orthophosphate + N6-(1,2-Dicarboxyethyl)-AMP (R01135, EC 6.3.4.4). Catalysed by adenylosuccinate synthase: purA (Fi14EGH31_12560).
* N6-(1,2-Dicarboxyethyl)-AMP => Fumarate. N6-(1,2-Dicarboxyethyl)-AMP <=> Fumarate + AMP (R01083, EC 4.3.2.2). Catalysed by adenylosuccinate lyase: Fi14EGH31_16170.
* L-Aspartate => N-Carbamoyl-L-aspartate. Carbamoyl phosphate + L-Aspartate <=> Orthophosphate + N-Carbamoyl-L-aspartate (R01397, EC 2.1.3.2). Catalysed by aspartate carbamoyltransferase catalytic subunit: pyrB (Fi14EGH31_06920); aspartate carbamoyltransferase regulatory subunit: pyrI (Fi14EGH31_06910).
* L-Aspartate => N-(L-Arginino)succinate. ATP + L-Citrulline + L-Aspartate <=> AMP + Diphosphate + N-(L-Arginino)succinate (R01954, EC 6.3.4.5). Catalysed by argininosuccinate synthase: argG (Fi14EGH31_19210).
* N-(L-Arginino)succinate => Fumarate. N-(L-Arginino)succinate <=> Fumarate + L-Arginine (R01086, EC 4.3.2.1). Catalysed by argininosuccinate lyase: argH (Fi14EGH31_19220).
